Path2Models BMID000000142240: Aminobenzoate degradation
Organism: Ajellomyces capsulata (strain NAm1 / WU24)
1 reaction and 1 gene.
The model assigns no subsystems; reactions are grouped by the KEGG pathway of their KEGG reaction, so a group may be only a fragment of its pathway. Arrows are two-way because the pipeline did not curate directions.

- H2O + crotonoyl-CoA(4-) <=> (S)-3-hydroxybutanoyl-CoA(4-) in the intracellular. (S)-3-Hydroxybutanoyl-CoA hydro-lyase (EC 4.2.1.-, 4.2.1.116, 4.2.1.17, 4.2.1.55), encoded by HCAG_08058.